Organism: Homo sapiens

Components:
GMNN (Geminin, UniProt O75496)
CDK2 (Cyclin-dependent kinase 2, UniProt P24941)
RBL1 (Retinoblastoma-like protein 1, UniProt P28749)
CDK3 (Cyclin-dependent kinase 3, UniProt Q00526)
RBL2 (Retinoblastoma-like protein 2, UniProt Q08999)
E2F5 (Transcription factor E2F5, UniProt Q15329)
E2F4 (Transcription factor E2F4, UniProt Q16254)

hu.MAP: huMAP3_03477.1
Evidence: machine learning method evidence used in automatic assertion (ECO:0008004)

Complex: Predicted complex CDK2-CDK3-E2F4-E2F5 and others
Complex Portal accession: CPX-15343